MapMan bin: Vesicle trafficking > post-Golgi trafficking > vesicle tethering > GARP/EARP complexes > component VPS52/POK
Species: Chara braunii
Database: MapMan bin assignment (PLAZA 5.0)
Identifier: 22.3.4.8.2
Parent bin: Vesicle trafficking > post-Golgi trafficking > vesicle tethering > GARP/EARP complexes

Genes assigned to this bin (2):
- CBR_g54936
- CBR_g54934
